Vang07g00620 targets
Vigna angularis, PlantRegMap

Method: promoter motif matches that lie in conserved elements or pass the FunTFBS conservation filter

Targets with a functional binding site (FunTFBS) (10):
Vang01g16980 Vang06g01820 Vang11g00580 Vang03g14320 Vang1437s00010 Vang04g01000 Vang0021ss02420 Vang07g07260 Vang04g14370 Vang01g03940

Targets with a motif in a conserved element (84):
Vang0064ss00120, Vang0065ss00050, Vang03g07260, Vang0145s00690, Vang0022ss02760, Vang0026ss00280, Vang0182s00160, Vang0361s00040, Vang0065ss00140, Vang06g25040, Vang10g05730, Vang0017s00270, Vang06g14800, Vang07g02530, Vang06g14990, Vang0010ss00320, Vang11g05820, Vang01g00210, Vang11g03540, Vang0214s00140, Vang0179s00190, Vang0041ss00180, Vang11g15680, Vang09g00200, Vang01g00180,
Vang02g06750, Vang10g05830, Vang0010ss03130, Vang03g13670, Vang0330s00080, Vang07g04570, Vang0004ss00670, Vang0010ss02480, Vang05g03770, Vang01g09160, Vang0069ss00670, Vang02g07800, Vang0380s00110, Vang05g09840, Vang08g06980, Vang0002ss01020, Vang05g02640, Vang11g16420, Vang02g05950, Vang0453s00070, Vang11g01750, Vang04g00910, Vang04g14250, Vang0033ss01190, Vang11g04110,
Vang07g00180, Vang01g02010, Vang0033ss01200, Vang0204s00150, Vang08g00400, Vang11g16430, Vang09g01560, Vang0221s00160, Vang03g03950, Vang0300s00040, Vang01g11880, Vang11g12360, Vang0171s00180, Vang03g06210, Vang08g02060, Vang0236s00170, Vang0010ss02430, Vang0010ss02800, Vang07g01830, Vang1472s00010, Vang03g03160, Vang01g09850, Vang02g00240, Vang0022ss00250, Vang0039ss00670,
Vang09g00190, Vang0010ss02560, Vang09g01590, Vang0057ss00230, Vang11g14800, Vang11g05290, Vang11g08300, Vang05g01520, Vang11g15700
